# Chlorocyclohexane and chlorobenzene degradation - Acinetobacter towneri
KEGG pathway atg00361
Organism: Acinetobacter towneri (Prokaryotes > Bacteria > other Gammaproteobacteria > Acinetobacter)
Projected from a reference pathway through KEGG orthologs, so not all of it need apply to this organism.
Class: Metabolism > Xenobiotics biodegradation and metabolism

Benzene degradation, benzene => catechol (module M00548, complete in this genome):
Step 1: Benzene => Phenol. Benzene + Oxygen + NADH + H+ <=> Phenol + NAD+ + H2O (R10042, EC 1.14.13.244). Catalysed by phenol/toluene 2-monooxygenase (NADH) P3/A3: J4G44_06375; phenol/toluene 2-monooxygenase (NADH) P1/A1: J4G44_06365; phenol/toluene 2-monooxygenase (NADH) P2/A2: J4G44_06370; phenol/toluene 2-monooxygenase (NADH) P4/A4: J4G44_06380; phenol/toluene 2-monooxygenase (NADH) P5/A5: J4G44_06385; phenol/toluene 2-monooxygenase (NADH) P0/A0: J4G44_06360.
Step 2: Phenol => Catechol. Phenol + Oxygen + NADH + H+ <=> Catechol + NAD+ + H2O (R10043, EC 1.14.13.244). Catalysed by phenol/toluene 2-monooxygenase (NADH) P3/A3: J4G44_06375; phenol/toluene 2-monooxygenase (NADH) P1/A1: J4G44_06365; phenol/toluene 2-monooxygenase (NADH) P2/A2: J4G44_06370; phenol/toluene 2-monooxygenase (NADH) P4/A4: J4G44_06380; phenol/toluene 2-monooxygenase (NADH) P5/A5: J4G44_06385; phenol/toluene 2-monooxygenase (NADH) P0/A0: J4G44_06360.

Further reactions:
* 4-Chlorocatechol => 3-Chloro-cis,cis-muconate. 4-Chlorocatechol + Oxygen <=> 3-Chloro-cis,cis-muconate (R04258, EC 1.13.11.1). Catalysed by catechol 1,2-dioxygenase: catA (J4G44_06390), catA (J4G44_08905).
* 3-Chloro-cis,cis-muconate => Protoanemonin. 3-Chloro-cis,cis-muconate <=> Protoanemonin + Hydrochloric acid + CO2 (R05390, EC 5.5.1.1). Catalysed by muconate cycloisomerase: J4G44_08895.
* Tetrachlorocatechol => Tetrachloro-cis,cis-muconate. Tetrachlorocatechol + Oxygen <=> Tetrachloro-cis,cis-muconate (R09134, EC 1.13.11.1). Catalysed by catechol 1,2-dioxygenase: catA.

Modules complete in this genome:
* Benzene degradation, benzene => catechol (M00548)
